One subsystem of Lactobacillus sunkii strain CG_D (Tjmoutinho/Lactobacillus), a genome-scale metabolic model of Lentilactobacillus sunkii: 3 reactions and 6 genes.
The model file names no subsystems; reactions are grouped by the subsystem or pathway that their identifiers have in BiGG, VMH, KEGG or MetaCyc, so a group may be only a fragment of its pathway.

- NAD + 4-Hydroxy-5-phenyltetrahydro-1,3-oxazin-2-one <-> NADH + H+ + 5-Phenyl-1,3-oxazinane-2,4-dione in the cytosol. 4-hydroxy-5-phenyltetrahydro-1,3-oxazin-2-one:NAD+ oxidoreductase (EC 1.1.1.1), encoded by 481719_._3_._peg_._1124 or 481719_._3_._peg_._1125 or 481719_._3_._peg_._1457 or 481719_._3_._peg_._1599 or 481719_._3_._peg_._582 or 481719_._3_._peg_._904.
- NADH + H+ + Aldophosphamide <-> NAD + Alcophosphamide in the cytosol. alcophosphamide:NAD+ oxidoreductase (EC 1.1.1.1), encoded by 481719_._3_._peg_._1124 or 481719_._3_._peg_._1125 or 481719_._3_._peg_._1457 or 481719_._3_._peg_._1599 or 481719_._3_._peg_._582 or 481719_._3_._peg_._904.
- NAD + 2-Phenyl-1,3-propanediol monocarbamate <-> NADH + H+ + 3-Carbamoyl-2-phenylpropionaldehyde in the cytosol. 2-phenyl-1,3-propanediol monocarbamate:NAD+ oxidoreductase (EC 1.1.1.1), encoded by 481719_._3_._peg_._1124 or 481719_._3_._peg_._1125 or 481719_._3_._peg_._1457 or 481719_._3_._peg_._1599 or 481719_._3_._peg_._582 or 481719_._3_._peg_._904.

Subsystem: Drug metabolism - cytochrome P450